Organism: Actinorugispora endophytica. Proteins placed by automatic annotation (unreviewed entries).

Sub-pathway: L-histidine from 5-phospho-alpha-D-ribose 1-diphosphate
Step 1 of 9: ATP phosphoribosyltransferase (EC 2.4.2.17). Genes: hisG (EV190_101636, A0A4R6V4P8)
  1-(5-phospho-beta-D-ribosyl)-ATP + diphosphate = 5-phospho-alpha-D-ribose 1-diphosphate + ATP [RHEA:18473]
Step 2 of 9: phosphoribosyl-ATP diphosphatase (EC 3.6.1.31). Genes: hisE (EV190_101637, A0A4R6V7T2)
  1-(5-phospho-beta-D-ribosyl)-ATP + H2O = 1-(5-phospho-beta-D-ribosyl)-5'-AMP + diphosphate + H(+) [RHEA:22828]
Step 3 of 9: phosphoribosyl-AMP cyclohydrolase (EC 3.5.4.19); phosphoribosyl-ATP diphosphatase (EC 3.6.1.31). Genes: hisI (EV190_11849, A0A4R6US89)
  1-(5-phospho-beta-D-ribosyl)-5'-AMP + H2O = 1-(5-phospho-beta-D-ribosyl)-5-[(5-phospho-beta-D-ribosylamino)methylideneamino]imidazole-4-carboxamide [RHEA:20049]
  1-(5-phospho-beta-D-ribosyl)-ATP + H2O = 1-(5-phospho-beta-D-ribosyl)-5'-AMP + diphosphate + H(+) [RHEA:22828]
Step 4 of 9: 1-(5-phosphoribosyl)-5-[(5-phosphoribosylamino)methylideneamino]imidazole-4-carboxamide isomerase (EC 5.3.1.16). Genes: hisA (EV190_11844, A0A4R6UN12)
  1-(5-phospho-beta-D-ribosyl)-5-[(5-phospho-beta-D-ribosylamino)methylideneamino]imidazole-4-carboxamide = 5-[(5-phospho-1-deoxy-D-ribulos-1-ylimino)methylamino]-1-(5-phospho-beta-D-ribosyl)imidazole-4-carboxamide [RHEA:15469]
Step 5 of 9: imidazole glycerol-phosphate synthase (EC 4.3.2.10). Genes: hisF (EV190_11845, A0A4R6URW5)
  5-[(5-phospho-1-deoxy-D-ribulos-1-ylimino)methylamino]-1-(5-phospho-beta-D-ribosyl)imidazole-4-carboxamide + L-glutamine = D-erythro-1-(imidazol-4-yl)glycerol 3-phosphate + 5-amino-1-(5-phospho-beta-D-ribosyl)imidazole-4-carboxamide + L-glutamate + H(+) [RHEA:24793]
Step 5 of 9: imidazole glycerol-phosphate synthase (EC 4.3.2.10); glutaminase (EC 3.5.1.2). Genes: hisH (EV190_11843, A0A4V3D7M5)
  5-[(5-phospho-1-deoxy-D-ribulos-1-ylimino)methylamino]-1-(5-phospho-beta-D-ribosyl)imidazole-4-carboxamide + L-glutamine = D-erythro-1-(imidazol-4-yl)glycerol 3-phosphate + 5-amino-1-(5-phospho-beta-D-ribosyl)imidazole-4-carboxamide + L-glutamate + H(+) [RHEA:24793]
  L-glutamine + H2O = L-glutamate + NH4(+) [RHEA:15889]
Step 6 of 9: imidazoleglycerol-phosphate dehydratase (EC 4.2.1.19). Genes: hisB (EV190_11841, A0A4R6UT45)
  D-erythro-1-(imidazol-4-yl)glycerol 3-phosphate = 3-(imidazol-4-yl)-2-oxopropyl phosphate + H2O [RHEA:11040]
Step 7 of 9: histidinol-phosphate transaminase (EC 2.6.1.9). Genes: hisC (EV190_11840, A0A4R6UY06)
  L-histidinol phosphate + 2-oxoglutarate = 3-(imidazol-4-yl)-2-oxopropyl phosphate + L-glutamate [RHEA:23744]
Step 8 of 9: histidinol-phosphatase (EC 3.1.3.15). Genes: EV190_10112 (A0A4R6V6I5)
  L-histidinol phosphate + H2O = L-histidinol + phosphate [RHEA:14465]
Step 9 of 9: histidinol dehydrogenase (EC 1.1.1.23). Genes: hisD (EV190_11839, A0A4R6US81)
  L-histidinol + 2 NAD(+) + H2O = L-histidine + 2 NADH + 3 H(+) [RHEA:20641]

Pathway: L-histidine biosynthesis (amino-acid biosynthesis) in Actinorugispora endophytica.
